Terpenoid backbone biosynthesis in Nitrosomonas sp. Is79A3
Subsystem of KBase model GCF_000219585.1, a genome-scale metabolic model of Nitrosomonas sp. Is79A3. It holds 12 reactions and 8 genes.
The model file names no subsystems; reactions are grouped by the subsystem or pathway that their identifiers have in BiGG, VMH, KEGG or MetaCyc, so a group may be only a fragment of its pathway.

1. dimethyallyl diphosphate:NADP+ oxidoreductase (rxn04996_c0), EC 1.17.1.2
   NADPH + H+ + 1-Hydroxy-2-methyl-2-butenyl 4-diphosphate -> H2O + NADP + DMAPP  (cytosol)
   Genes: NIT79A3_RS00830
   KEGG R07219

2. Dimethylallyl-diphosphate:isopentenyl-diphosphate (rxn01213_c0), EC 2.5.1.1
   Isopentenyldiphosphate + DMAPP -> PPi + H+ + Geranyldiphosphate  (cytosol)
   Genes: NIT79A3_RS15865 and NIT79A3_RS11715
   KEGG R01658

3. Geranyl-diphosphate:isopentenyl-diphosphate geranyltrans-transferase (rxn01466_c0), EC 2.5.1.10
   Isopentenyldiphosphate + Geranyldiphosphate -> PPi + H+ + Farnesyldiphosphate  (cytosol)
   Genes: NIT79A3_RS15865 and NIT79A3_RS11715
   KEGG R02003

4. trans,trans-Farnesyl-diphosphate:isopentenyl-diphosphate farnesyltranstransferase (rxn01486_c0), EC 2.5.1.29
   Isopentenyldiphosphate + Farnesyldiphosphate -> PPi + H+ + Geranylgeranyl diphosphate  (cytosol)
   Genes: NIT79A3_RS11715
   KEGG R02061

5. Undecaprenyl diphosphate synthase (rxn09345_c0), EC 2.5.1.31
   8 Isopentenyldiphosphate + Farnesyldiphosphate <-> 8 PPi + 8 H+ + Bactoprenyl diphosphate  (cytosol)
   Genes: NIT79A3_RS17155

6. 1-Deoxy-D-xylulose-5-phosphate isomeroreductase (rxn03958_c0), EC 1.1.1.267
   NADP + 2-C-methyl-D-erythritol4-phosphate <-> NADPH + H+ + 1-deoxy-D-xylulose5-phosphate  (cytosol)
   Genes: NIT79A3_RS17165
   KEGG R05688

7. 1-hydroxy-2-methyl-2-(E)-butenyl 4-diphosphate reductase (dmpp) (rxn08352_c0), EC 1.17.1.2
   NADH + H+ + 1-Hydroxy-2-methyl-2-butenyl 4-diphosphate -> H2O + NAD + DMAPP  (cytosol)
   Genes: NIT79A3_RS00830
   KEGG R08210

8. isopentenyl-diphosphate:NAD+ oxidoreductase (rxn08756_c0), EC 1.17.1.2
   NADH + H+ + 1-Hydroxy-2-methyl-2-butenyl 4-diphosphate -> H2O + NAD + Isopentenyldiphosphate  (cytosol)
   Genes: NIT79A3_RS00830
   KEGG R08209

9. CTP: 2-C-Methyl-D-erythritol 4-phosphate cytidylyltransferase (rxn03907_c0), EC 2.7.7.60
   CTP + 2-C-methyl-D-erythritol4-phosphate <-> PPi + 4--cytidine5-diphospho-2-C-methyl-D-erythritol  (cytosol)
   Genes: NIT79A3_RS02920
   KEGG R05633

10. ATP:4-(Cytidine 5'-diphospho)-2-C-methyl-D-erythritol 2-phosphotransferase (rxn03908_c0), EC 2.7.1.148
   ATP + 4--cytidine5-diphospho-2-C-methyl-D-erythritol <-> ADP + H+ + 2-phospho-4--cytidine5-diphospho-2-C-methyl-D-erythritol  (cytosol)
   Genes: NIT79A3_RS17045
   KEGG R05634

11. 2-Phospho-4-(cytidine 5'-diphospho)-2-C-methyl-D-erythritol CMP-lyase (cyclizing) (rxn03910_c0), EC 4.6.1.12
   2-phospho-4--cytidine5-diphospho-2-C-methyl-D-erythritol <-> CMP + 2-C-methyl-D-erythritol2-4-cyclodiphosphate  (cytosol)
   Genes: NIT79A3_RS02915
   KEGG R05637

12. isopentenyl-diphosphate:NAD(P)+ oxidoreductase (rxn04113_c0), EC 1.17.1.2
   NADPH + H+ + 1-Hydroxy-2-methyl-2-butenyl 4-diphosphate -> H2O + NADP + Isopentenyldiphosphate  (cytosol)
   Genes: NIT79A3_RS00830
   KEGG R05884